Klebsiella quasipneumoniae N18-04116
====================================

Carbohydrate-active enzymes of this genome, by CAZy family (locus or protein name [GenBank protein]).
Taxonomy ID: 1463165
Lineage: cellular organisms; Bacteria; Pseudomonadati; Pseudomonadota; Gammaproteobacteria; Enterobacterales; Enterobacteriaceae; Klebsiella; Klebsiella pneumoniae complex
Glycoside Hydrolases (GH) in 67 proteins; GlycosylTransferases (GT) in 46 proteins; Polysaccharide Lyases (PL) in 1 proteins; Carbohydrate Esterases (CE) in 5 proteins; Carbohydrate-Binding Modules (CBM) in 12 proteins

GH1
  F3137_12425 [QNC79325.1]
  F3137_04260 [QNC77849.1]
  F3137_06390 [QNC78241.1]
  F3137_03820 [QNC77766.1]
  F3137_05150 (AscB) [QNC78020.1]
  F3137_05065 [QNC78003.1]
  F3137_07880 (AscB) [QNC78513.1]
  F3137_16740 [QNC80131.1]
  F3137_11480 [QNC79151.1]
GH2
  F3137_14210 [QNC79659.1]
  F3137_13095 [QNC79452.1]
GH3
  F3137_07920 (BglX) [QNC78520.1]
  F3137_05640 [QNC78107.1]
  F3137_15370 (NagZ) [QNC79873.1]
GH4
  F3137_00100 [QNC77074.1]
  F3137_23215 (MelA) [QNC81327.1]
  F3137_00455 [QNC77137.1]
  F3137_14645 [QNC79739.1]
  F3137_12735 [QNC79384.1]
GH5+CBM35
  F3137_05060 [QNC78002.1]
GH8
  F3137_01070 [QNC77250.1]
  F3137_01110 (BcsZ) [QNC77258.1]
GH13
  F3137_00845 [QNC77209.1]
  F3137_12085 [QNC79263.1]
  F3137_08690 (AmyA) [QNC78652.1]
  F3137_22545 (TreC) [QNC81202.1]
GH18
  F3137_14810 [QNC79770.1]
GH23
  F3137_09445 [QNC81764.1]
  F3137_21285 (SltY) [QNC80972.1]
  F3137_06105 (MltF) [QNC78188.1]
  F3137_09790 (EmtA) [QNC78852.1]
  F3137_23505 [QNC81380.1]
  F3137_03465 (MltC) [QNC81701.1]
GH23+CBM50+CBM50
  F3137_20085 (MltD) [QNC80751.1]
GH28
  F3137_06370 [QNC78237.1]
GH31
  F3137_16715 [QNC80126.1]
  F3137_00445 (YicI) [QNC77135.1]
  F3137_06970 [QNC78342.1]
GH32
  F3137_18520 [QNC80457.1]
  F3137_04200 [QNC77837.1]
GH36
  F3137_24695 [QNC81584.1]
GH37
  F3137_01175 (TreF) [QNC77269.1]
  F3137_09810 (TreA) [QNC78855.1]
GH42
  F3137_18945 [QNC80536.1]
  F3137_22715 [QNC81236.1]
GH43
  F3137_20655 [QNC80851.1]
GH43+CBM91
  F3137_22015 [QNC81108.1]
GH53
  F3137_18950 [QNC80537.1]
GH77
  F3137_01605 (MalQ) [QNC77352.1]
GH78
  F3137_11850 [QNC79222.1]
GH102
  F3137_04605 (MltA) [QNC77915.1]
GH103
  F3137_05260 (MltB) [QNC78040.1]
GH105
  F3137_06360 [QNC78236.1]
  F3137_08845 [QNC78676.1]
GH108
  F3137_09310 [QNC78764.1]
GH127
  F3137_00820 [QNC77204.1]
GH186
  F3137_15575 (MdoG) [QNC81846.1]
  F3137_11565 (MdoD) [QNC79167.1]
GHnc
  F3137_14310 [QNC79678.1]
  F3137_25330 [QNC81954.1]
  F3137_00850 [QNC77210.1]
  F3137_15415 (YceG) [QNC81843.1]
GT2
  F3137_00705 [QNC77183.1]
  F3137_19920 [QNC80721.1]
  F3137_00630 [QNC77169.1]
  F3137_14180 [QNC79653.1]
  F3137_01050 (BcsA) [QNC77247.1]
  F3137_06890 [QNC78328.1]
  F3137_00640 [QNC77171.1]
  F3137_15570 (MdoH) [QNC79910.1]
  F3137_01320 (ArnC) [QNC77297.1]
  F3137_01100 (BcsA) [QNC77256.1]
  F3137_23170 (PgaC) [QNC81318.1]
GT4
  F3137_08350 [QNC78595.1]
  F3137_19930 [QNC80723.1]
  F3137_00650 [QNC77173.1]
  F3137_08275 [QNC78584.1]
  F3137_08255 [QNC78580.1]
  F3137_08355 [QNC78596.1]
  F3137_19925 [QNC80722.1]
  F3137_00645 [QNC77172.1]
  F3137_08250 [QNC78579.1]
GT4+GT4
  F3137_08345 (WbdA) [QNC78594.1]
GT5
  F3137_01565 (GlgA) [QNC77344.1]
GT9
  F3137_00655 (RfaQ) [QNC77174.1]
  F3137_00665 (fragment) [QNC77176.1]
  F3137_00680 (RfaC) [QNC77178.1]
  F3137_14960 [QNC79799.1]
  F3137_00685 (RfaF) [QNC77179.1]
GT19
  F3137_20240 (LpxB) [QNC80773.1]
GT20
  F3137_08830 (OtsA) [QNC78673.1]
GT26
  F3137_24235 (RffM) [QNC81504.1]
GT28
  F3137_20755 (MurG) [QNC80871.1]
GT30
  F3137_00635 [QNC77170.1]
GT35
  F3137_15900 (GlgP) [QNC79971.1]
  F3137_01600 (MalP) [QNC77351.1]
  F3137_01570 [QNC77345.1]
GT51
  F3137_01700 (MrcA) [QNC81689.1]
  F3137_06255 (PbpC) [QNC78216.1]
  F3137_20395 (MrcB) [QNC80803.1]
  F3137_02450 (MtgA) [QNC77511.1]
GT56
  F3137_24245 [QNC81506.1]
GT73
  F3137_00675 [QNC77177.1]
GT83
  F3137_01335 (ArnT) [QNC77300.1]
GT119
  F3137_20760 (FtsW) [QNC80872.1]
  F3137_17640 (MrdB) [QNC80287.1]
GT120
  F3137_24240 (WzyE) [QNC81505.1]
GT121
  F3137_00670 [QNC81679.1]
PL22
  F3137_04175 [QNC77832.1]
CE4
  F3137_12330 (PuuE) [QNC79308.1]
CE4+GH153
  F3137_23165 (PgaB) [QNC81317.1]
CE8
  F3137_17040 [QNC80189.1]
CE9
  F3137_17500 (NagA) [QNC80264.1]
CE11
  F3137_20725 (LpxC) [QNC80865.1]
CBM34+GH13
  F3137_19395 (MalZ) [QNC80624.1]
CBM41+CBM48+GH13
  F3137_20410 (PulA) [QNC80805.1]
CBM48+GH13
  F3137_01550 (GlgB) [QNC77341.1]
  F3137_01555 (GlgX) [QNC77342.1]
CBM50
  F3137_12650 (LysM) [QNC79369.1]
  F3137_04915 (NlpD) [QNC77975.1]
  F3137_03890 [QNC77779.1]
  F3137_08935 (MepM) [QNC78694.1]